Organism: Miscanthus sinensis
Source: MapMan bin assignment (PLAZA 5.0)

Genes assigned to this bin (3):
- Misin08G147800
- Misin11G058400
- Misin12G062900

MapMan bin: Cellular respiration > oxidative phosphorylation > cytochrome c reductase complex > Rieske iron-sulphur component UCR1
Identifier: 2.4.3.4
Parent bin: Cellular respiration > oxidative phosphorylation > cytochrome c reductase complex
